A KEGG organism pathway
Organism: Boseongicola sp. MH-Pat-all_autometa_1-3 (Prokaryotes > Bacteria > Alphaproteobacteria > Boseongicola)
The steps and any description are KEGG's general ones. This genome's genes are matched to them by orthology.
Only part of this genome's gene assignments is listed here.

## Reactions
- 4-Fumarylacetoacetate => Fumarate + Acetoacetate. Acetoacetate + Fumarate <=> 4-Fumarylacetoacetate + H2O (R01364, EC 3.7.1.2). Catalysed by fumarylacetoacetase: fahA (GKR98_02530).

This pathway is Styrene degradation - Boseongicola sp. MH-Pat-all_autometa_1-3.
KEGG pathway bosg00643
Class: Metabolism > Xenobiotics biodegradation and metabolism
